Pyruvate fermentation to lactate in Papaver somniferum

Class: Fermentation. Proteins placed by automatic annotation (unreviewed entries).

Sub-pathway: (S)-lactate from pyruvate
Step 1 of 1: L-lactate dehydrogenase (EC 1.1.1.27). Genes: C5167_049861 (A0A4Y7KQI0)
  (S)-lactate + NAD(+) = pyruvate + NADH + H(+) [RHEA:23444]
